Ubiquinone biosynthesis in Asbolus verrucosus

Class: Cofactor biosynthesis. Proteins placed by automatic annotation (unreviewed entries).

Member: 3-demethoxyubiquinol 3-hydroxylase (EC 1.14.99.60). Genes: coq7 (BDFB_004271, A0A482W6Y4)
  a 5-methoxy-2-methyl-3-(all-trans-polyprenyl)benzene-1,4-diol + AH2 + O2 = a 3-demethylubiquinol + A + H2O [RHEA:50908]
Other members. Genes: BDFB_012019 (A0A482W1R3)
